Pathway: Carbapenem biosynthesis - Rhodoferax koreensis
KEGG pathway rhy00332
Organism: Rhodoferax koreensis (Prokaryotes > Bacteria > Betaproteobacteria > Rhodoferax)
Derived from the reference map by orthology, which does not show that the pathway is active here.
Class: Metabolism > Biosynthesis of other secondary metabolites

Carbapenems are broad-spectrum beta-lactam antibiotics, which are often considered as the antibiotics of last resort. A naturally occurring carbapenem, thienamycin, was first discovered in Streptomyces cattleya. This diagram shows how a simple carbapenem, carbapenem-3-carboxylate, is synthesized from malonyl-CoA and pyrroline-5-carboxylate. For structurally complex carbapenems, such as thienamycin, olivanic acid, epi-thienamycin and carbapenems of the OA-6129 group, uncertainty remains about the mechanism and timing for the inversion of the C-5 carbapenam bridgehead, the desaturation of the C-2/C-3 bond and the attachment of the C-2 and C-6 side chains.

Reactions
* L-Glutamate => L-Glutamyl 5-phosphate. ATP + L-Glutamate <=> ADP + L-Glutamyl 5-phosphate (R00239, EC 2.7.2.11). Catalysed by glutamate 5-kinase: RD110_19080.
* L-Glutamyl 5-phosphate => L-Glutamate 5-semialdehyde. L-Glutamate 5-semialdehyde + Orthophosphate + NADP+ <=> L-Glutamyl 5-phosphate + NADPH + H+ (R03313, EC 1.2.1.41). Catalysed by glutamate-5-semialdehyde dehydrogenase: RD110_02905.

Compounds on the reference map, across all species
CoA; L-Glutamate; Malonyl-CoA; L-Cysteine; L-Proline; Pantetheine; Pantetheine 4'-phosphate; L-Glutamate 5-semialdehyde; L-Glutamyl 5-phosphate; (S)-1-Pyrroline-5-carboxylate; Thienamycin; (5R)-Carbapen-2-em-3-carboxylate; Epithienamycin E; (2S,5S)-trans-Carboxymethylproline; (3S,5S)-Carbapenam-3-carboxylic acid; 8-Dehydroxythienamycin; Northienamycin; OA-6129 B1; OA-6129 B2; N-Acetylthienamycin; Epithienamycin F; OA-6129 A; OA-6129 C; MM 4550; Deacetylepithienamycin F; C20817; C20818; C20819; 2,3-Dihydrothienamycin; C20821; C20822; C20823

Related pathways
* Arginine and proline metabolism
